Organism: Zosterops lateralis melanops. Proteins placed by automatic annotation (unreviewed entries).

Member: glycogen(starch) synthase (EC 2.4.1.11). Genes: ENSZLMG00000003639.1 (A0A8D2NVR9)
  [(1->4)-alpha-D-glucosyl](n) + UDP-alpha-D-glucose = [(1->4)-alpha-D-glucosyl](n+1) + UDP + H(+) [RHEA:18549]
Member: UTP--glucose-1-phosphate uridylyltransferase (EC 2.7.7.9). Genes: ENSZLMG00000004033.1 (A0A8D2NW71)
  alpha-D-glucose 1-phosphate + UTP + H(+) = UDP-alpha-D-glucose + diphosphate [RHEA:19889]

Pathway: glycogen biosynthesis (glycan biosynthesis) in Zosterops lateralis melanops.
